DTDP-L-rhamnose biosynthesis in Actinoplanes italicus

Class: Carbohydrate biosynthesis. Proteins placed by automatic annotation (unreviewed entries).

Other members. Genes: CLV67_109277 (A0A2T0KA42)
